Pyrimidine metabolism in unclassified Bacteroides (metagenomic species pangenome msp_1148)
Subsystem of Gut microbiome atlas model msp_1148, a genome-scale metabolic model of unclassified Bacteroides (metagenomic species pangenome msp_1148). It holds 33 reactions.
The model file names no subsystems; reactions are grouped by the subsystem or pathway that their identifiers have in BiGG, VMH, KEGG or MetaCyc, so a group may be only a fragment of its pathway.

reaction | equation | compartment | EC | gene rule | PMID
rxn00107 | ATP + 2'-Deoxy-5-hydroxymethylcytidine-5'-diphosphate <=> ADP + 2'-Deoxy-5-hydroxymethylcytidine-5'-triphosphate | cytosol | 2.7.4.6 | - | -
rxn00117: ATP:nucleoside-diphosphate phosphatransferase | ATP + UDP <=> ADP + UTP | cytosol | 2.7.4.6 | - | -
rxn00410: UTP:ammonia ligase(ADP-forming) | ATP + NH3 + UTP <=> ADP + Phosphate + CTP + 2 H+ | cytosol | 6.3.4.2 | - | -
rxn00409: ATP:nucleoside-diphosphate phosphatransferase | ATP + CDP <=> ADP + CTP | cytosol | 2.7.4.6 | - | -
rxn00412: UTP:ammonia ligase(ADP-forming) | H2O + ATP + L-Glutamine + UTP => ADP + Phosphate + L-Glutamate + CTP + 2 H+ | cytosol | 6.3.4.2 | - | -
rxn05236: Ribonucleotide reductase: UTP | UTP + trdrd => H2O + dUTP + trdox | cytosol | 1.17.4.2 | - | -
rxn01519: dUTP nucleotidohydrolase | H2O + dUTP => PPi + dUMP | cytosol | 3.6.1.19, 3.6.1.23 | - | -
rxn01521: 5'-nucleotidase (dUMP) | H2O + dUMP => Phosphate + H+ + Deoxyuridine | cytosol | 3.1.3.5, 3.1.3.5 | - | -
rxn01518: ATP:deoxyuridine 5'-phosphotransferase | ATP + Deoxyuridine => ADP + dUMP | cytosol | 2.7.1.21 | - | -
rxn01799: deoxyuridine:orthophosphate 2-deoxy-D-ribosyltransferase | Phosphate + H+ + Deoxyuridine <=> Uracil + deoxyribose-1-phosphate | cytosol | 2.4.2.1, 2.4.2.4, 2.4.2.23, 2.4.2.2 | - | -
rxn00711: UMP:pyrophosphate phosphoribosyltransferase | Uracil + PRPP => PPi + UMP | cytosol | 2.4.2.9 | - | -
rxn00119: ATP:nucleoside-phosphate phosphotransferase | ATP + UMP <=> ADP + UDP | cytosol | 2.7.4.4, 2.7.4.14, 2.7.4.22, 2.7.4.- | - | -
rxn00708: Uridine 5'-monophosphate phosphohydrolase | H2O + UMP => Phosphate + H+ + Uridine | cytosol | 3.1.3.5, 3.1.3.5 | - | -
rxn01366: Uridine:orthophosphate ribosyltransferase | Phosphate + H+ + Uridine <=> Uracil + Ribose 1-phosphate | cytosol | 2.4.2.2, 2.4.2.3 | - | -
rxn01678: ATP:nucleoside-diphosphate phosphatransferase | ATP + dUDP <=> ADP + dUTP | cytosol | 2.7.4.6 | - | -
rxn00362: Cytidine-5'-monophosphate phosphoribo(deoxyribo)hydrolase | H2O + CMP <=> ribose-5-phosphate + Cytosine | cytosol | 3.2.2.10 | - | -
rxn00363: Cytidine-5'-monophosphate phosphohydrolase | H2O + CMP => Phosphate + H+ + Cytidine | cytosol | 3.1.3.5, 3.1.3.5 | - | -
rxn00364: ATP:CMP phosphotransferase | ATP + CMP <=> ADP + CDP | cytosol | 2.7.4.14 | - | -
rxn00414: Carbon-dioxide:L-glutamine amido-ligase (ADP-forming, | H2O + 2 ATP + L-Glutamine + H2CO3 => 2 ADP + Phosphate + L-Glutamate + H+ + Carbamoylphosphate | cytosol | 6.3.5.5 | - | -
rxn01018: Carbamoyl-phosphate:L-aspartate carbamoyltransferase | L-Aspartate + Carbamoylphosphate => Phosphate + 2 H+ + N-Carbamoyl-L-aspartate | cytosol | 2.1.3.2 | - | -
rxn00654: N-Carbamoyl-beta-alanine amidohydrolase | H2O + 2 H+ + 3-Ureidopropanoate => CO2 + NH3 + beta-Alanine | cytosol | 3.5.1.6 | - | -
rxn00714: P1,P4-Bis(5'-nucleosyl)-tetraphosphate nucleotidohydrolase | H2O + UppppU => UTP + UMP | cytosol | 3.6.1.17 | - | -
rxn01513: ATP:dTMP phosphotransferase | ATP + dTMP <=> ADP + dTDP | cytosol | 2.7.4.12, 2.7.4.9 | - | -
rxn02522: 2',3'-Cyclic UMP 3'-nucleotidohydrolase | H2O + 2',3'-Cyclic UMP => 3'-UMP | cytosol | 3.1.4.16 | - | -
rxn01367: Uridine 3'-monophosphate phosphohydrolase | H2O + 3'-UMP => Phosphate + H+ + Uridine | cytosol | 3.1.3.6 | - | -
rxn02762: 2',3'-Cyclic CMP 3'-nucleotidohydrolase | H2O + 2',3'-Cyclic CMP => 3'-CMP | cytosol | 3.1.4.16 | - | -
rxn01704: Cytidine 3'-phosphate phosphohydrolase | H2O + 3'-CMP => Phosphate + H+ + Cytidine | cytosol | 3.1.3.6 | - | -
rxn03188: 3-Ureidoisobutyrate amidohydrolase | H2O + 2 H+ + 3-Ureidoisobutyrate => CO2 + NH3 + 3-Aminoisobutanoate | cytosol | 3.5.1.6 | - | -
rxn05289: TRDR | NADP + trdrd => NADPH + H+ + trdox | cytosol | 1.6.4.5, 1.8.1.9 | - | -
rxn06075: 2'-Deoxyuridine 5'-diphosphate:oxidized-thioredoxin | UDP + trdrd => H2O + dUDP + trdox | cytosol | 1.17.4.1 | - | -
rxn01360: (S)-Dihydroorotate:oxygen oxidoreductase | O2 + S-Dihydroorotate => H2O2 + Orotate | cytosol | 1.3.3.1, 1.3.99.11 | - | -
rxn01361: (S)-Dihydroorotate:(acceptor) oxidoreductase | NADH + H+ + Orotate => NAD + S-Dihydroorotate | cytosol | 1.3.1.14, 1.3.99.11, 1.3.3.2 | - | -
rxn01362: Orotidine-5'-phosphate:pyrophosphate phosphoribosyltransferase | PRPP + Orotate => PPi + Orotidylic acid | cytosol | 2.4.2.10 | - | -